Lysine biosynthesis in Candidatus Methanoperedenaceae archaeon GB37

Genome GCA_905171695.1 (Euryarchaeota); 7 of 12 orthologous groups present.

- MetL1, Aspartate kinase (COG0527; EC 2.7.2.4): AIOGIFDO_00875 (CAD7770703.1, 470 aa)
  L-aspartate + ATP = 4-phospho-L-aspartate + ADP
- Asd, Aspartate-semialdehyde dehydrogenase (COG0136; EC 1.2.1.11): AIOGIFDO_00428 (CAD7768797.1, 66 aa), AIOGIFDO_00431 (CAD7768806.1, 342 aa)
  L-aspartate 4-semialdehyde + phosphate + NADP(+) = 4-phospho-L-aspartate + NADPH + H(+)
- DapA, 4-hydroxy-tetrahydrodipicolinate synthase (COG0329; EC 4.3.3.7): AIOGIFDO_01813 (CAD7775624.1, 290 aa)
  L-aspartate 4-semialdehyde + pyruvate = (2S,4S)-4-hydroxy-2,3,4,5-tetrahydrodipicolinate + H2O + H(+)
- DapB, 4-hydroxy-tetrahydrodipicolinate reductase (COG0289; EC 1.17.1.8): AIOGIFDO_01812 (CAD7775618.1, 266 aa)
  (1) (S)-2,3,4,5-tetrahydrodipicolinate + NAD(+) + H2O = (2S,4S)-4-hydroxy-2,3,4,5-tetrahydrodipicolinate + NADH + H(+). (2) (S)-2,3,4,5-tetrahydrodipicolinate + NADP(+) + H2O = (2S,4S)-4-hydroxy-2,3,4,5-tetrahydrodipicolinate + NADPH + H(+)
- DapF, Diaminopimelate epimerase (COG0253; EC 5.1.1.7): AIOGIFDO_00519 (CAD7769123.1, 274 aa)
  (2S,6S)-2,6-diaminopimelate = meso-2,6-diaminopimelate
- LysA, Diaminopimelate decarboxylase (COG0019; EC 4.1.1.20): AIOGIFDO_01094 (CAD7771742.1, 426 aa)
  meso-2,6-diaminopimelate + H(+) = L-lysine + CO2
- LysX, LysW-2-aminoadipate ligase (COG0189; EC 6.3.2.43): AIOGIFDO_01420 (CAD7773476.1, 287 aa)
  [amino-group carrier protein]-C-terminal-L-glutamate + L-2-aminoadipate + ATP = [amino-group carrier protein]-C-terminal-N-(1,4-dicarboxybutan-1-yl)-L-glutamine + ADP + phosphate + H(+)
Not found in this genome: DapD (COG2171), AbgB (COG1473), ARO8 (COG1167), Lys2b (COG3320), Saccharopine reductase (COG1748)
